Nucleotide excision repair - Qipengyuania xiapuensis
KEGG pathway qxi03420
Organism: Qipengyuania xiapuensis (Prokaryotes > Bacteria > Alphaproteobacteria > Qipengyuania)
Derived from the reference map by orthology, which does not show that the pathway is active here.
Only part of this genome's gene assignments is listed here.
Class: Genetic Information Processing > Replication and repair

[Genes]
  ligA (K3162_00620): DNA ligase (NAD+) [K01972; EC 6.5.1.2]
  polA (K3162_09580): DNA polymerase I [K02335; EC 2.7.7.7]
  uvrA (K3162_02460): excinuclease ABC subunit A [K03701]
  uvrB (K3162_11930): excinuclease ABC subunit B [K03702]
  uvrC (K3162_04425): excinuclease ABC subunit C [K03703]
  mfd (K3162_12925): transcription-repair coupling factor (superfamily II helicase) [K03723; EC 5.6.2.4]
